MapMan bin: Solute transport > primary active transport > VHP PPase family > proton-translocating pyrophosphatase (VHP2)
Species: Tripterygium wilfordii
Database: MapMan bin assignment (PLAZA 5.0)
Identifier: 24.1.4.2
Parent bin: Solute transport > primary active transport > VHP PPase family

Genes assigned to this bin (2):
- TWI12G1233
- TWI18G0524
